Morphine addiction - Sciurus carolinensis (gray squirrel)
KEGG pathway ncar05032
Organism: Sciurus carolinensis (gray squirrel) (Eukaryotes > Animals > Mammals > Rodents)
Derived from the reference map by orthology, which does not show that the pathway is active here.
Class: Human Diseases > Substance dependence

Morphine is an alkaloid from the plant extracts of opium poppy. Although morphine is highly effective for the treatment of pain, it is also known to be intensely addictive. We now know that the most important brain-reward circuit involves dopamine (DA) -containing neurons in the ventral tegmental area (VTA) of the midbrain and their target areas in the limbic forebrain, in particular, the nucleus accumbens (NAc) and frontal regions of cerebral cortex. Morphine can cause indirect excitation of VTA dopamine neurons by reducing inhibitory synaptic transmission mediated by GABAergic neurons. The chronic use of morphine is characterized by adaptive changes in neurons and neuronal communication; such adaptations (e.g., 'superactivation' of adenylyl cyclase) must underlie altered behaviour associated with morphine dependence and withdrawal syndrome, as well as drug-induced craving and relapse to drug use.

Interactions and regulation (reference wiring, genes placed by orthology)
  4-Aminobutanoate activates Gabra6 group (Gabra6, Gabra2, Gabra4, Gabra1, Gabra5, Gabra3, Gabrb1, Gabrb2, Gabrb3, Gabrg1, Gabrg2, Gabrg3, Gabrd, Gabre, Gabrq, Gabrp, Gabrr3, Gabrr1, 124988766 [GABRR]) and Gabbr1/Gabbr2.
  Gabbr1/Gabbr2 activates Gnai2 group (Gnai2, Gnai3, Gnai1, Gnao1, Gnb1, Gnb2, Gnb4, Gnb5, Gng3, Gng4, Gng5, Gng7, Gng8, Gng10, Gng11, Gng12, Gng14, Gngt1, Gngt2, 124961463 [GNG5], 124961876 [GNG5], 124965653 [GNG5], 124970655 [GNG10], 124975713 [GNG10]).
  Gnai2 group activates Kcnj6.
  Morphine sulfate (USP)/Morphine hydrochloride hydrate (JP19)/Morphine (BAN) activates Oprm1.
  Oprm1 activates Gnai2 group.
  Gnai2 group activates Kcnj3 group (Kcnj3, Kcnj6, Kcnj9, Kcnj5).
  Gnai2 group inhibits Adcy1 group (Adcy1, Adcy2, Adcy3, Adcy4, Adcy5, Adcy6, Adcy7, Adcy8, Adcy9) and Cacna1a/Cacna1b.
  Adcy1 group activates 3',5'-Cyclic AMP.
  3',5'-Cyclic AMP activates Prkacb/Prkaca.
  Grk3 group (Grk3, Grk2, Grk6, Grk4, Grk5) activates Oprm1 by phosphorylation.
  Oprm1 activates Gnas/124978161 [GNAS].
  Gnai2 group activates Adcy1 group.
  Prkacb/Prkaca activates Gnai2 group by phosphorylation.
  Gnas/124978161 [GNAS] activates Adcy1 group.
  Dopamine activates Drd1.
  Drd1 activates Gnas/124978161 [GNAS].
  Arrb1/Arrb2 binds Oprm1.
  Prkca/Prkcb/Prkcg activates Adcy1 group.
  Prkca/Prkcb/Prkcg activates Gnai2 group by phosphorylation.
  Adenosine activates Adora1.

Genes
  Oprm1 (124989714): mu-type opioid receptor [K04215]
  Drd1 (124987160): dopamine receptor D1 [K04144]
  Adcy1 (124990345): adenylate cyclase type 1 [K08041; EC 4.6.1.1]
  Adcy2 (124987010): adenylate cyclase type 2 [K08042; EC 4.6.1.1]
  Adcy3 (124962927): adenylate cyclase type 3 isoform X1 [K08043; EC 4.6.1.1]
  Adcy4 (124978229): LOW QUALITY PROTEIN: adenylate cyclase type 4-like [K08044; EC 4.6.1.1]
  Adcy5 (124992559): adenylate cyclase type 5 isoform X1 [K08045; EC 4.6.1.1]
  Adcy6 (124983776): adenylate cyclase type 6 [K08046; EC 4.6.1.1]
  Adcy7 (124966834): adenylate cyclase type 7 isoform X1 [K08047; EC 4.6.1.1]
  Adcy8 (124965096): adenylate cyclase type 8 isoform X1 [K08048; EC 4.6.1.1]
  Adcy9 (124970113): LOW QUALITY PROTEIN: adenylate cyclase type 9-like [K08049; EC 4.6.1.1]
  Slc32a1 (124977302): vesicular inhibitory amino acid transporter [K15015]
  Kcnj3 (124980509): potassium inwardly-rectifying channel subfamily J member 3 [K04997]
  Kcnj6 (124993028): potassium inwardly-rectifying channel subfamily J member 6 [K05000]
  Kcnj9 (124990924): potassium inwardly-rectifying channel subfamily J member 9 [K05002]
  Kcnj5 (124960772): potassium inwardly-rectifying channel subfamily J member 5 [K04999]
  Cacna1a (124969155): voltage-dependent calcium channel P/Q type alpha-1A [K04344]
  Cacna1b (124964767): voltage-dependent calcium channel N type alpha-1B [K04849]
  Gabra6 (124987295): LOW QUALITY PROTEIN: gamma-aminobutyric acid receptor subunit alpha-6-like [K05175]
  Gabra2 (124995075): LOW QUALITY PROTEIN: gamma-aminobutyric acid receptor subunit alpha-2-like [K05175]
  Gabra4 (124995083): gamma-aminobutyric acid receptor subunit alpha-4 [K05175]
  Gabra1 (124987552): gamma-aminobutyric acid receptor subunit alpha-1 [K05175]
  Gabra5 (124976923): gamma-aminobutyric acid receptor subunit alpha-5 [K05175]
  Gabra3 (124971921): LOW QUALITY PROTEIN: gamma-aminobutyric acid receptor subunit alpha-3-like [K05175]
  Gabrb1 (124994665): gamma-aminobutyric acid receptor subunit beta [K05181]
  Gabrb2 (124987594): gamma-aminobutyric acid receptor subunit beta [K05181]
  Gabrb3 (124971099): gamma-aminobutyric acid receptor subunit beta [K05181]
  Gabrg1 (124995100): gamma-aminobutyric acid receptor subunit gamma-1 [K05186]
  Gabrg2 (124987599): gamma-aminobutyric acid receptor subunit gamma-2 isoform X1 [K05186]
  Gabrg3 (124976856): gamma-aminobutyric acid receptor subunit gamma-3 [K05186]
  Gabrd (124977995): gamma-aminobutyric acid receptor subunit delta [K05184]
  Gabre (124971915): gamma-aminobutyric acid receptor subunit epsilon isoform X1 [K05185]
  Gabrq (124971968): gamma-aminobutyric acid receptor subunit theta-like isoform X1 [K05192]
  Gabrp (124986256): gamma-aminobutyric acid receptor subunit pi isoform X1 [K05189]
  Gabrr3 (124993354): gamma-aminobutyric acid receptor subunit rho-3-like [K05190]
  124988766: gamma-aminobutyric acid receptor subunit rho-2 [K05190]
  Gabrr1 (124988785): gamma-aminobutyric acid receptor subunit rho-1 isoform X1 [K05190]
  Gabbr1 (124988516): gamma-aminobutyric acid type B receptor subunit 1 isoform X1 [K04615]
  Gabbr2 (124964896): gamma-aminobutyric acid type B receptor subunit 2 [K04615]
  Gnai2 (124992673): guanine nucleotide-binding protein G(i) subunit alpha-2 [K04630]
  Gnai3 (124988012): guanine nucleotide-binding protein G(i) subunit alpha-3 [K04630]
  Gnai1 (124991078): guanine nucleotide-binding protein G(i) subunit alpha-1 [K04630]
  Gnao1 (124967520): guanine nucleotide-binding protein G(o) subunit alpha isoform X1 [K04534]
  Gnb1 (124976089): guanine nucleotide-binding protein G(I)\/G(S)\/G(T) subunit beta-1 [K04536]
  Gnb2 (124969987): guanine nucleotide-binding protein G(I)\/G(S)\/G(T) subunit beta-2 [K04537]
  Gnb4 (124993231): guanine nucleotide-binding protein subunit beta-4 isoform X1 [K04538]
  Gnb5 (124978030): guanine nucleotide-binding protein subunit beta-5 [K04539]
  Gng3 (124960444): guanine nucleotide-binding protein G(I)/G(S)/G(O) subunit gamma-3 [K04540]
  Gng4 (124961969): guanine nucleotide-binding protein G(I)/G(S)/G(O) subunit gamma-4 [K04541]
  Gng5 (124978139): guanine nucleotide-binding protein G(I)\/G(S)\/G(O) subunit gamma-5 [K04542]
  124961463: guanine nucleotide-binding protein G(I)\/G(S)\/G(O) subunit gamma-5 [K04542]
  124961876: guanine nucleotide-binding protein G(I)\/G(S)\/G(O) subunit gamma-5-like [K04542]
  124965653: guanine nucleotide-binding protein G(I)\/G(S)\/G(O) subunit gamma-5-like [K04542]
  Gng7 (124968657): guanine nucleotide-binding protein G(I)\/G(S)\/G(O) subunit gamma-7 [K04543]
  Gng8 (124967414): guanine nucleotide-binding protein G(I)/G(S)/G(O) subunit gamma-8 [K04544]
  124970655: guanine nucleotide-binding protein G(I)/G(S)/G(O) subunit gamma-10 [K04545]
  Gng10 (124964520): guanine nucleotide-binding protein G(I)/G(S)/G(O) subunit gamma-10 [K04545]
  124975713: guanine nucleotide-binding protein G(I)/G(S)/G(O) subunit gamma-10 [K04545]
  Gng11 (124991054): guanine nucleotide-binding protein G(I)/G(S)/G(O) subunit gamma-11 [K04546]
  Gng12 (124993726): guanine nucleotide-binding protein G(I)\/G(S)\/G(O) subunit gamma-12 [K04347]
  Gng14 (124969192): putative guanine nucleotide-binding protein G(I)\/G(S)\/G(O) subunit gamma-14 [K04347]
  Gngt1 (124990131): guanine nucleotide-binding protein G(T) subunit gamma-T1 [K04548]
  Gngt2 (124980134): guanine nucleotide-binding protein G(I)/G(S)/G(O) subunit gamma-T2 [K04549]
  124978161: neuroendocrine secretory protein 55 [K04632]
  Gnas (124975134): guanine nucleotide-binding protein G(s) subunit alpha isoforms XLas isoform X1 [K04632]
  Grk3 (124990808): beta-adrenergic receptor kinase 2 isoform X1 [K00910; EC 2.7.11.15]
  Grk2 (124960255): beta-adrenergic receptor kinase 1 isoform X1 [K00910; EC 2.7.11.15]
  Grk6 (124986734): G protein-coupled receptor kinase 6 isoform X1 [K08291; EC 2.7.11.16]
  Grk4 (124994901): G protein-coupled receptor kinase 4-like isoform X1 [K08291; EC 2.7.11.16]
  Grk5 (124984553): G protein-coupled receptor kinase 5 isoform X1 [K08291; EC 2.7.11.16]
  Arrb1 (124958432): beta-arrestin-1 isoform X1 [K04439]
  Arrb2 (124979615): beta-arrestin-2 isoform X1 [K04439]
  Prkca (124979014): protein kinase C alpha type isoform X1 [K02677; EC 2.7.11.13]
  Prkcb (124970211): LOW QUALITY PROTEIN: protein kinase C beta type-like [K19662; EC 2.7.11.13]
  Prkcg (124967611): protein kinase C gamma type [K19663; EC 2.7.11.13]
  Prkacb (124985819): cAMP-dependent protein kinase catalytic subunit beta isoform X1 [K04345; EC 2.7.11.11]
  Prkaca (124969119): cAMP-dependent protein kinase catalytic subunit alpha isoform X1 [K04345; EC 2.7.11.11]
  Pde1c (124990587): calcium/calmodulin-dependent 3',5'-cyclic nucleotide phosphodiesterase 1C isoform X1 [K13755; EC 3.1.4.17]
  Pde1a (124978816): calcium/calmodulin-dependent 3',5'-cyclic nucleotide phosphodiesterase 1A isoform X1 [K13755; EC 3.1.4.17]
  Pde1b (124983446): calcium/calmodulin-dependent 3',5'-cyclic nucleotide phosphodiesterase 1B isoform X1 [K13755; EC 3.1.4.17]
  Pde2a (124959840): cGMP-dependent 3',5'-cyclic phosphodiesterase isoform X1 [K18283; EC 3.1.4.17]
  Pde3a (124982565): cGMP-inhibited 3',5'-cyclic phosphodiesterase A [K19021; EC 3.1.4.17]
  Pde3b (124958301): cGMP-inhibited 3',5'-cyclic phosphodiesterase B [K13296; EC 3.1.4.17]
  124961340: LOW QUALITY PROTEIN: uncharacterized protein LOC124961340 [K13296; EC 3.1.4.17]
  124986645: LOW QUALITY PROTEIN: cAMP-specific 3',5'-cyclic phosphodiesterase 4D-like [K13293; EC 3.1.4.53]
  Pde4a (124968763): LOW QUALITY PROTEIN: cAMP-specific 3',5'-cyclic phosphodiesterase 4A-like [K13293; EC 3.1.4.53]
  Pde4c (124968827): cAMP-specific 3',5'-cyclic phosphodiesterase 4C isoform X1 [K13293; EC 3.1.4.53]
  Pde4b (124979707): cAMP-specific 3',5'-cyclic phosphodiesterase 4B isoform X1 [K13293; EC 3.1.4.53]
  Pde7b (124988194): cAMP-specific 3',5'-cyclic phosphodiesterase 7B isoform X1 [K18436; EC 3.1.4.53]
  Pde7a (124977300): high affinity cAMP-specific 3',5'-cyclic phosphodiesterase 7A [K18436; EC 3.1.4.53]
  Pde8b (124987575): high affinity cAMP-specific and IBMX-insensitive 3',5'-cyclic phosphodiesterase 8B isoform X1 [K18437; EC 3.1.4.53]
  Pde8a (124973659): high affinity cAMP-specific and IBMX-insensitive 3',5'-cyclic phosphodiesterase 8A isoform X1 [K18437; EC 3.1.4.53]
  Pde10a (124989090): cAMP and cAMP-inhibited cGMP 3',5'-cyclic phosphodiesterase 10A isoform X1 [K18438; EC 3.1.4.17, 3.1.4.35]
  Pde11a (124980034): dual 3',5'-cyclic-AMP and -GMP phosphodiesterase 11A [K13298; EC 3.1.4.17, 3.1.4.35]
  Adora1 (124962441): adenosine receptor A1 isoform X1 [K04265]

Compounds on the reference map, across all species
AMP; Calcium cation; Adenosine; Potassium cation; 4-Aminobutanoate; 3',5'-Cyclic AMP; Cl-; Dopamine

Related pathways
  GABAergic synapse; Dopaminergic synapse
